Triacylglycerol biosynthesis in Streptomyces uncialis

Class: Glycerolipid metabolism. Proteins placed by automatic annotation (unreviewed entries).

Member: diacylglycerol O-acyltransferase (EC 2.3.1.20). Genes: AB852_11355 (A0A1Q4VA92)
  an acyl-CoA + a 1,2-diacyl-sn-glycerol = a triacyl-sn-glycerol + CoA [RHEA:10868]
